Vancomycin resistance - Agrobacterium radiobacter
KEGG pathway arai01502
Organism: Agrobacterium radiobacter (Prokaryotes > Bacteria > Alphaproteobacteria > Agrobacterium)
Genes are placed on KEGG's reference pathway by orthology. The organism may not use every step.
Only part of this genome's gene assignments is listed here.
Class: Human Diseases > Drug resistance: antimicrobial

Vancomycin (VCM) is a glycopeptide antibiotic agent that inhibits the synthesis of peptidolgycan in the production of bacterial cell walls. It is active in most Gram-positive bacteria and acts by binding to the D-Ala-D-Ala C-terminus of pentapeptide, thus blocking the addition of subunits to the peptidoglycan backbone. The resistance to VCM was first described among enterococci in the late 1980s in Europe. Subsequently, vancomycin-resistant enteococci (VRE) have been observed in many countries. The genes encoding resistance are carried on plasmids that can tranfer themselves from cell to cell and on tranponsons that can jump from plamids to the chromosome. Up to now, at least six resistance operon types are characterized, namely VanA, VanB, VanC, VanD, VanE and VanG. The VanA and VanB operons are detected on plasmids or in the chromosome, whereas the rest are found in the chromosome. In addition, Streptomyces, which is non-pathogenic, non-glycopeptide-producing actinomycete, also shows high-level resistance to VCM. In Streptomyces, novel genes (vanK and vanJ) are characterized with no counterparts found in the resistance clusters of pathogenic bacteria. The expression of vancomycin resistance pathway is induced by the VanS-VanR two component system, and D-Ala-D-Lac or D-Ala-D-Ser dipsipeptides are formed in place of D-Ala-D-Ala dipeptide. Thus, VCM cannot bind to pentadepsipeptide[D-Lac] or pentadepsipeptide[D-Ser]. The D-Ala-D-Lac variation shows high levels of resistance to VCM, especially in VanA type, wheras the D-Ala-D-Ser variation shows low levels of resistance. The modified pepidoglycan can interact with cross-linking enzymes (PBPs), thus cell wall is successfully formed.

Genes
  mraY (ACN9MK_08810): phospho-N-acetylmuramoyl-pentapeptide-transferase [K01000; EC 2.7.8.13]
  alr (ACN9MK_03980): alanine racemase [K01775; EC 5.1.1.1]
  alr (ACN9MK_22425): alanine racemase [K01775; EC 5.1.1.1]
  murG (ACN9MK_08795): UDP-N-acetylglucosamine--N-acetylmuramyl-(pentapeptide) pyrophosphoryl-undecaprenol N-acetylglucosamine transferase [K02563; EC 2.4.1.227]
